One subsystem of AGORA2 Lactobacillus mali KCTC 3596 DSM 20444, a genome-scale metabolic model of Lactobacillus mali KCTC 3596 DSM 20444, version 2.01: 4 reactions and 4 genes.
Reactions are grouped by the subsystem they have in other AGORA2 strains.

1. hydroxymethylpyrimidine kinase (ATP), EC 2.7.1.49
   4-Amino-5-hydroxymethyl-2-methylpyrimidine + ATP -> 4-Amino-2-methyl-5-phosphomethylpyrimidine + ADP + H+  (cytoplasm)
   Genes: FD00_RS04270

2. phosphomethylpyrimidine kinase, EC 2.7.4.7
   4-Amino-2-methyl-5-phosphomethylpyrimidine + ATP -> 2-Methyl-4-amino-5-hydroxymethylpyrimidine diphosphate + ADP  (cytoplasm)
   Genes: FD00_RS04270

3. thiazole phosphate synthesis
   ATP + L-cysteine + 1-deoxy-D-xylulose 5-phosphate + L-tyrosine -> 4-Hydroxy-benzyl alcohol + 4-Methyl-5-(2-phosphoethyl)-thiazole + L-alanine + AMP + CO2 + H2O + H+ + Diphosphate  (cytoplasm)
   Genes: unknown genes and (FD00_RS04755 or FD00_RS03470) and unknown gene

4. Thiamin Pyrophosphokinase (Ec 2.7.6.2)
   ATP + Thiamin -> AMP + H+ + Thiamine diphosphate  (cytoplasm)
   Genes: FD00_RS07600

Subsystem: Thiamine metabolism